Reactions with no subsystem in unclassified Blautia (metagenomic species pangenome msp_1202) (part 2 of 2)
Subsystem of Gut microbiome atlas model msp_1202, a genome-scale metabolic model of unclassified Blautia (metagenomic species pangenome msp_1202). It holds 332 reactions.

reaction | equation | compartment | EC | gene rule | PMID
rxn06584: S-(2-Hydroxyacyl)glutathione hydrolase | H2O + S-(2-Hydroxyacyl)glutathione => GSH + 2-Hydroxy carboxylate | cytosol | 3.1.2.6 | - | -
rxn08171: arsenate reductase | 2 GSH + 2 H+ + Arsenate <=> H2O + Oxidized glutathione + Arsenite | cytosol | 1.20.4.1 | - | -
rxn06624: Aminoacyl-tRNA aminoacylhydrolase | H2O + N-Substituted aminoacyl-tRNA => H+ + tRNA + N-Substituted amino acid | cytosol | 3.1.1.29 | - | -
rxn06641: 2'-Deoxyribonucleoside diphosphate:oxidized-thioredoxin | trdrd + Ribonucleoside diphosphate => H2O + 2'-Deoxyribonucleoside diphosphate + trdox | cytosol | 1.17.4.1 | - | -
rxn06648: 2'-Deoxyribonucleoside triphosphate:oxydized-thioredoxin | Ribonucleoside triphosphate + trdrd => H2O + 2'-Deoxyribonucleoside triphosphate + trdox | cytosol | 1.17.4.2 | - | -
rxn06701: Digalactosyl-diacylglycerol galactohydrolase | H2O + DGDG => Galactose + MGDG | cytosol | 3.2.1.22 | - | -
rxn06760 | H2O + GD1a => Neu5Ac + GM1 | cytosol | 3.2.1.18 | - | -
rxn06751: D-Galactosyl-N-acetyl-D-galactosaminyl-(N-acetylneuraminyl)-D- | H2O + GM1 => Galactose + GM2 | cytosol | 3.2.1.23 | - | -
rxn06752 | H2O + GM2 => Neu5Ac + GA2 | cytosol | 3.2.1.18 | - | -
rxn06823: Cyanoglycoside glucohydrolase | H2O + Cyanoglycoside => D-Glucose + Cyanohydrin | cytosol | 3.2.1.21 | - | -
rxn06869: UDP-glucose:1,2-diacyl-3-O-(alpha-D-glucopyranosyl)-sn-glycerol | UDP-glucose + 1,2-Diacyl-3-O-(alpha-D-glucopyranosyl)-sn-glycerol <=> UDP + Glcalpha1->2Glcalpha1->3acyl2Gro | cytosol | 2.4.1.208 | - | -
rxn06889 | cis-3-Chloro-2-propene-1-ol => 2 H+ + cis-3-Chloroallyl aldehyde | cytosol | 1.1.1.1 | - | -
rxn06958: rubredoxin:superoxide oxidoreductase | 2 H+ + O2- + Reduced rubredoxin <=> H2O2 + Oxidized rubredoxin | cytosol | 1.15.1.2 | - | -
rxn07846 | 2 GTP <=> 2 PPi + cdiGMP | cytosol | 4.6.1.- | - | -
rxn07987: 3-oxoacyl-[acyl-carrier-protein] reductase (n-C12:1) | NADPH + H+ + 3-oxo-cis-dodec-5-enoyl-[acyl-carrier protein] => NADP + (R)-3-hydroxy-cis-dodec-5-enoyl-[acyl-carrier protein] | cytosol | 1.1.1.100 | - | -
rxn07989: 3-oxoacyl-[acyl-carrier-protein] reductase (n-C14:1) | NADPH + H+ + 3-oxo-cis-myristol-7-eoyl-[acyl-carrier protein] => NADP + (R)-3-hydroxy-cis-myristol-7-eoyl-[acyl-carrier protein] | cytosol | 1.1.1.100 | - | -
rxn07991: 3-oxoacyl-[acyl-carrier-protein] reductase (n-C16:1) | NADPH + H+ + 3-oxo-cis-palm-9-eoyl-[acyl-carrier protein] => NADP + (R)-3-hydroxy-cis-palm-9-eoyl-[acyl-carrier protein] | cytosol | 1.1.1.100 | - | -
rxn07992: 3-oxoacyl-[acyl-carrier-protein] reductase (n-C18:0) | NADPH + H+ + 3-Oxooctadecanoyl-[acyl-carrier protein] => NADP + R-3-Hydroxyoctadecanoyl-acyl-carrierprotein- | cytosol | 1.1.1.100 | - | -
rxn07993: 3-oxoacyl-[acyl-carrier-protein] reductase (n-C18:1) | NADPH + H+ + 3-oxo-cis-vacc-11-enoyl-[acyl-carrier protein] => NADP + (R)-3-hydroxy-cis-vacc-11-enoyl-[acyl-carrier protein] | cytosol | 1.1.1.100 | - | -
rxn07994: 3-oxoacyl-[acyl-carrier-protein] reductase (n-C4:0) | NADPH + H+ + Acetoacetyl-ACP => NADP + (R)-3-Hydroxyacyl-[acyl-carrier protein] | cytosol | 1.1.1.100 | - | -
rxn08025: Arbutin 6-phosphate glucohydrolase | H2O + Arbutin-6P => D-glucose-6-phosphate + Quinol | cytosol | 3.2.1.86 | - | -
rxn08180: Biotin synthase | S-Adenosyl-L-methionine + S + Dethiobiotin => L-Methionine + H+ + BIOT + 5'-Deoxyadenosine | cytosol | 2.8.1.6 | - | -
rxn08294: diacylglycerol kinase (n-C12:0) | ATP + 1,2-Diacyl-sn-glycerol didodecanoyl => ADP + 1,2-didodecanoyl-sn-glycerol 3-phosphate | cytosol | 2.7.1.107 | - | -
rxn08295: diacylglycerol kinase (n-C14:0) | ATP + 1,2-Diacyl-sn-glycerol ditetradecanoyl => ADP + 1,2-ditetradecanoyl-sn-glycerol 3-phosphate | cytosol | 2.7.1.107 | - | -
rxn08296: diacylglycerol kinase (n-C14:1) | ATP + 1,2-Diacyl-sn-glycerol ditetradec-7-enoyl => ADP + 1,2-ditetradec-7-enoyl-sn-glycerol 3-phosphate | cytosol | 2.7.1.107 | - | -
rxn08085: 1-tetradec-7-enoyl-sn-glycerol 3-phosphate O-acyltransferase (n-C14:1) | Tetradecenoyl-ACP + 1-tetradec-7-enoyl-sn-glycerol 3-phosphate <=> ACP + 1,2-ditetradec-7-enoyl-sn-glycerol 3-phosphate | cytosol | 2.3.1.51 | - | -
rxn08089: 1-octadec-7-enoyl-sn-glycerol 3-phosphate O-acyltransferase (n-C18:1) | Octadecenoyl-ACP + 1-octadec-11-enoyl-sn-glycerol 3-phosphate <=> ACP + 1,2-dioctadec-11-enoyl-sn-glycerol 3-phosphate | cytosol | 2.3.1.51 | - | -
rxn08548: glycerol-3-phosphate acyltransferase (C14:1) | Glycerol-3-phosphate + Tetradecenoyl-ACP <=> ACP + 1-tetradec-7-enoyl-sn-glycerol 3-phosphate | cytosol | 2.3.1.15 | - | -
rxn08552: glycerol-3-phosphate acyltransferase (C18:1) | Glycerol-3-phosphate + Octadecenoyl-ACP <=> ACP + 1-octadec-11-enoyl-sn-glycerol 3-phosphate | cytosol | 2.3.1.15 | - | -
rxn08802: Lysophospholipase L1 (2-acylglycerophosphotidate, n-C18:1) (periplasm) | H2O + 1-octadec-11-enoyl-sn-glycerol 3-phosphate => H+ + Glycerol-3-phosphate + octadecenoate | cytosol | 3.1.1.5 | - | -
rxn05269: G3POA_BS | Glycerol-3-phosphate + 0.1 Palmitoyl-CoA + 0.03 strcoa + 0.03 Myristoyl-CoA + 0.07 fa11coa + 0.17 fa12coa + 0.01 fa1coa + 0.2 fa3coa + 0.34 fa4coa + 0.05 fa6coa <=> CoA + 0.01 1ag3p_BS | cytosol | 2.3.1.15 | - | -
rxn10410: glycerol-3-phosphate O-acyltransferase | Glycerol-3-phosphate + 0.1 Palmitoyl-CoA + 0.03 strcoa + 0.03 Myristoyl-CoA + 0.07 Iso-C17:0 CoA + 0.17 Anteiso-C17:0 CoA + 0.01 Iso-C14:0 CoA + 0.2 Iso-C15:0 CoA + 0.34 Anteiso-C15:0 CoA + 0.05 Iso-C16:0 CoA <=> CoA + 0.01 1ag3p_BS | cytosol | 2.3.1.15 | - | -
rxn08546: glycerol-3-phosphate acyltransferase (C12:0) | Glycerol-3-phosphate + Dodecanoyl-ACP => ACP + 1-dodecanoyl-sn-glycerol 3-phosphate | cytosol | 2.3.1.15 | - | -
rxn08083: 1-tetradecanoyl-sn-glycerol 3-phosphate O-acyltransferase (n-C12:0) | Dodecanoyl-ACP + 1-dodecanoyl-sn-glycerol 3-phosphate => ACP + 1,2-didodecanoyl-sn-glycerol 3-phosphate | cytosol | 2.3.1.51 | - | -
rxn08796: Lysophospholipase L1 (2-acylglycerophosphotidate, n-C12:0) (periplasm) | H2O + 1-dodecanoyl-sn-glycerol 3-phosphate => H+ + Glycerol-3-phosphate + ddca | cytosol | 3.1.1.5 | - | -
rxn08547: glycerol-3-phosphate acyltransferase (C14:0) | Glycerol-3-phosphate + Myristoyl-ACP => ACP + 1-tetradecanoyl-sn-glycerol 3-phosphate | cytosol | 2.3.1.15 | - | -
rxn08084: 1-tetradecanoyl-sn-glycerol 3-phosphate O-acyltransferase (n-C14:0) | Myristoyl-ACP + 1-tetradecanoyl-sn-glycerol 3-phosphate => ACP + 1,2-ditetradecanoyl-sn-glycerol 3-phosphate | cytosol | 2.3.1.51 | - | -
rxn08797: Lysophospholipase L1 (2-acylglycerophosphotidate, n-C14:0) (periplasm) | H2O + 1-tetradecanoyl-sn-glycerol 3-phosphate => H+ + Glycerol-3-phosphate + Myristic acid | cytosol | 3.1.1.5 | - | -
rxn08549: glycerol-3-phosphate acyltransferase (C16:0) | Glycerol-3-phosphate + Palmitoyl-ACP => ACP + 1-hexadecanoyl-sn-glycerol 3-phosphate | cytosol | 2.3.1.15 | - | -
rxn08086: 1-hexadecanoyl-sn-glycerol 3-phosphate O-acyltransferase (n-C16:0) | Palmitoyl-ACP + 1-hexadecanoyl-sn-glycerol 3-phosphate => ACP + 1,2-dihexadecanoyl-sn-glycerol 3-phosphate | cytosol | 2.3.1.51 | - | -
rxn08799: Lysophospholipase L1 (2-acylglycerophosphotidate, n-C16:0) (periplasm) | H2O + 1-hexadecanoyl-sn-glycerol 3-phosphate => H+ + Glycerol-3-phosphate + Palmitate | cytosol | 3.1.1.5 | - | -
rxn08550: glycerol-3-phosphate acyltransferase (C16:1) | Glycerol-3-phosphate + Hexadecenoyl-ACP => ACP + 1-hexadec-9-enoyl-sn-glycerol 3-phosphate | cytosol | 2.3.1.15 | - | -
rxn08087: 1-hexadec-7-enoyl-sn-glycerol 3-phosphate O-acyltransferase (n-C16:1) | Hexadecenoyl-ACP + 1-hexadec-9-enoyl-sn-glycerol 3-phosphate => ACP + 1,2-dihexadec-9-enoyl-sn-glycerol 3-phosphate | cytosol | 2.3.1.51 | - | -
rxn08800: Lysophospholipase L1 (2-acylglycerophosphotidate, n-C16:1) (periplasm) | H2O + 1-hexadec-9-enoyl-sn-glycerol 3-phosphate => H+ + Glycerol-3-phosphate + hexadecenoate | cytosol | 3.1.1.5 | - | -
rxn08551: glycerol-3-phosphate acyltransferase (C18:0) | Glycerol-3-phosphate + Octadecanoyl-ACP => ACP + 1-octadecanoyl-sn-glycerol 3-phosphate | cytosol | 2.3.1.15 | - | -
rxn08088: 1-octadecanoyl-sn-glycerol 3-phosphate O-acyltransferase (n-C18:0) | Octadecanoyl-ACP + 1-octadecanoyl-sn-glycerol 3-phosphate => ACP + 1,2-dioctadecanoyl-sn-glycerol 3-phosphate | cytosol | 2.3.1.51 | - | -
rxn08801: Lysophospholipase L1 (2-acylglycerophosphotidate, n-C18:0) (periplasm) | H2O + 1-octadecanoyl-sn-glycerol 3-phosphate => H+ + Glycerol-3-phosphate + ocdca | cytosol | 3.1.1.5 | - | -
rxn10202: palmitoyl-glycerol-3-phosphate O-acyltransferase | Glycerol-3-phosphate + Palmitoyl-CoA => CoA + 1-hexadecanoyl-sn-glycerol 3-phosphate | cytosol | 2.3.1.15 | - | -
rxn10211: palmitoyl-1-acylglycerol-3-phosphate O-acyltransferase | Palmitoyl-CoA + 1-hexadecanoyl-sn-glycerol 3-phosphate => CoA + 1,2-dihexadecanoyl-sn-glycerol 3-phosphate | cytosol | 2.3.1.51 | - | -
rxn10203: myristoyl-glycerol-3-phosphate O-acyltransferase | Glycerol-3-phosphate + Myristoyl-CoA => CoA + 1-tetradecanoyl-sn-glycerol 3-phosphate | cytosol | 2.3.1.15 | - | -
rxn10212: myristoyl-1-acylglycerol-3-phosphate O-acyltransferase | Myristoyl-CoA + 1-tetradecanoyl-sn-glycerol 3-phosphate => CoA + 1,2-ditetradecanoyl-sn-glycerol 3-phosphate | cytosol | 2.3.1.51 | - | -
rxn10205: isoheptadecanoyl-glycerol-3-phosphate O-acyltransferase | Glycerol-3-phosphate + fa11coa => CoA + 1-isoheptadecanoyl-sn-glycerol 3-phosphate | cytosol | 2.3.1.15 | - | -
rxn10214: isoheptadecanoyl-1-acylglycerol-3-phosphate O-acyltransferase | fa11coa + 1-isoheptadecanoyl-sn-glycerol 3-phosphate => CoA + 1,2-diisoheptadecanoyl-sn-glycerol 3-phosphate | cytosol | 2.3.1.51 | - | -
rxn10206: anteisoheptadecanoyl-glycerol-3-phosphate O-acyltransferase | Glycerol-3-phosphate + fa12coa => CoA + 1-anteisoheptadecanoyl-sn-glycerol 3-phosphate | cytosol | 2.3.1.15 | - | -
rxn10215: anteisoheptadecanoyl-1-acylglycerol-3-phosphate O-acyltransferase | fa12coa + 1-anteisoheptadecanoyl-sn-glycerol 3-phosphate => CoA + 1,2-dianteisoheptadecanoyl-sn-glycerol 3-phosphate | cytosol | 2.3.1.51 | - | -
rxn10207: isotetradecanoyl-glycerol-3-phosphate O-acyltransferase | Glycerol-3-phosphate + fa1coa => CoA + 1-isotetradecanoyl-sn-glycerol 3-phosphate | cytosol | 2.3.1.15 | - | -
rxn10216: isotetradecanoyl-1-acylglycerol-3-phosphate O-acyltransferase | fa1coa + 1-isotetradecanoyl-sn-glycerol 3-phosphate => CoA + 1,2-diisotetradecanoyl-sn-glycerol 3-phosphate | cytosol | 2.3.1.51 | - | -
rxn10208: isopentadecanoyl-glycerol-3-phosphate O-acyltransferase | Glycerol-3-phosphate + fa3coa => CoA + 1-isopentadecanoyl-sn-glycerol 3-phosphate | cytosol | 2.3.1.15 | - | -
rxn10217: isopentadecanoyl-1-acylglycerol-3-phosphate O-acyltransferase | fa3coa + 1-isopentadecanoyl-sn-glycerol 3-phosphate => CoA + 1,2-diisopentadecanoyl-sn-glycerol 3-phosphate | cytosol | 2.3.1.51 | - | -
rxn10209: anteisopentadecanoyl-glycerol-3-phosphate O-acyltransferase | Glycerol-3-phosphate + fa4coa => CoA + 1-anteisopentadecanoyl-sn-glycerol 3-phosphate | cytosol | 2.3.1.15 | - | -
rxn10218: anteisopentadecanoyl-1-acylglycerol-3-phosphate O-acyltransferase | fa4coa + 1-anteisopentadecanoyl-sn-glycerol 3-phosphate => CoA + 1,2-dianteisopentadecanoyl-sn-glycerol 3-phosphate | cytosol | 2.3.1.51 | - | -
rxn10210: isohexadecanoyl-glycerol-3-phosphate O-acyltransferase | Glycerol-3-phosphate + fa6coa => CoA + 1-isohexadecanoyl-sn-glycerol 3-phosphate | cytosol | 2.3.1.15 | - | -
rxn10219: isohexadecanoyl-1-acylglycerol-3-phosphate O-acyltransferase | fa6coa + 1-isohexadecanoyl-sn-glycerol 3-phosphate => CoA + 1,2-diisohexadecanoyl-sn-glycerol 3-phosphate | cytosol | 2.3.1.51 | - | -
rxn10213: stearoyl-1-acylglycerol-3-phosphate O-acyltransferase | strcoa + 1-octadecanoyl-sn-glycerol 3-phosphate => CoA + 1,2-dioctadecanoyl-sn-glycerol 3-phosphate | cytosol | 2.3.1.51 | - | -
rxn08798: Lysophospholipase L1 (2-acylglycerophosphotidate, n-C14:1) (periplasm) | H2O + 1-tetradec-7-enoyl-sn-glycerol 3-phosphate => H+ + Glycerol-3-phosphate + tetradecenoate | cytosol | 3.1.1.5 | - | -
rxn08297: diacylglycerol kinase (n-C16:0) | ATP + 1,2-Diacyl-sn-glycerol dihexadecanoyl => ADP + 1,2-dihexadecanoyl-sn-glycerol 3-phosphate | cytosol | 2.7.1.107 | - | -
rxn08298: diacylglycerol kinase (n-C16:1) | ATP + 1,2-Diacyl-sn-glycerol dihexadec-9-enoyl => ADP + 1,2-dihexadec-9-enoyl-sn-glycerol 3-phosphate | cytosol | 2.7.1.107 | - | -
rxn08299: diacylglycerol kinase (n-C18:0) | ATP + 1,2-Diacyl-sn-glycerol dioctadecanoyl => ADP + 1,2-dioctadecanoyl-sn-glycerol 3-phosphate | cytosol | 2.7.1.107 | - | -
rxn08300: diacylglycerol kinase (n-C18:1) | ATP + 1,2-Diacyl-sn-glycerol dioctadec-11-enoyl => ADP + 1,2-dioctadec-11-enoyl-sn-glycerol 3-phosphate | cytosol | 2.7.1.107 | - | -
rxn08386: enoyl-[acyl-carrier-protein] reductase (NADH) (n-C12:1) | NADH + H+ + trans-3-cis-5-dodecenoyl-[acyl-carrier protein] => NAD + cis-dodec-5-enoyl-[acyl-carrier protein] | cytosol | 1.3.1.9 | - | -
rxn08390: enoyl-[acyl-carrier-protein] reductase (NADH) (n-C14:1) | NADH + H+ + trans-3-cis-7-myristoleoyl-[acyl-carrier protein] => NAD + Tetradecenoyl-ACP | cytosol | 1.3.1.9 | - | -
rxn08435: fatty-acyl-ACP hydrolase | H2O + Tetradecenoyl-ACP => H+ + ACP + tetradecenoate | cytosol | 3.1.2.14 | - | -
rxn08394: enoyl-[acyl-carrier-protein] reductase (NADH) (n-C16:1) | NADH + H+ + trans-3-cis-9-palmitoleoyl-[acyl-carrier protein] => NAD + Hexadecenoyl-ACP | cytosol | 1.3.1.9 | - | -
rxn08437: fatty-acyl-ACP hydrolase | H2O + Hexadecenoyl-ACP => H+ + ACP + hexadecenoate | cytosol | 3.1.2.14 | - | -
rxn08396: enoyl-[acyl-carrier-protein] reductase (NADH) (n-C18:0) | NADH + H+ + trans-octadec-2-enoyl-[acyl-carrier protein] => NAD + Octadecanoyl-ACP | cytosol | 1.3.1.9 | - | -
rxn08398: enoyl-[acyl-carrier-protein] reductase (NADH) (n-C18:1) | NADH + H+ + trans-3-cis-11-vacceoyl-[acyl-carrier protein] => NAD + Octadecenoyl-ACP | cytosol | 1.3.1.9 | - | -
rxn09455: fatty-acyl-ACP hydrolase | H2O + Octadecenoyl-ACP => H+ + ACP + octadecenoate | cytosol | 3.1.2.14 | - | -
rxn08803: Lysophospholipase L1 (2-acylglycerophosphoethanolamine, n-C12:0) (periplasm) | H2O + 1-Acyl-sn-glycero-3-phosphoethanolamine dodecanoyl => H+ + Glycerophosphoethanolamine + ddca | cytosol | 3.1.1.5 | - | -
rxn08804: Lysophospholipase L1 (2-acylglycerophosphoethanolamine, n-C14:0) (periplasm) | H2O + 1-Acyl-sn-glycero-3-phosphoethanolamine tetradecanoyl => H+ + Glycerophosphoethanolamine + Myristic acid | cytosol | 3.1.1.5 | - | -
rxn08805: Lysophospholipase L1 (2-acylglycerophosphoethanolamine, n-C14:1) (periplasm) | H2O + 1-Acyl-sn-glycero-3-phosphoethanolamine tetradec-7-enoyl => H+ + Glycerophosphoethanolamine + tetradecenoate | cytosol | 3.1.1.5 | - | -
rxn08806: Lysophospholipase L1 (2-acylglycerophosphoethanolamine, n-C16:0) (periplasm) | H2O + 1-Acyl-sn-glycero-3-phosphoethanolamine hexadecanoyl => H+ + Palmitate + Glycerophosphoethanolamine | cytosol | 3.1.1.5 | - | -
rxn08807: Lysophospholipase L1 (2-acylglycerophosphoethanolamine, n-C16:1) (periplasm) | H2O + 1-Acyl-sn-glycero-3-phosphoethanolamine hexadec-9-enoyl => H+ + Glycerophosphoethanolamine + hexadecenoate | cytosol | 3.1.1.5 | - | -
rxn08808: Lysophospholipase L1 (2-acylglycerophosphoethanolamine, n-C18:0) (periplasm) | H2O + H+ + L-2-Lysophosphatidylethanolamine => Glycerophosphoethanolamine + ocdca | cytosol | 3.1.1.5 | - | -
rxn08809: Lysophospholipase L1 (2-acylglycerophosphoethanolamine, n-C18:1) (periplasm) | H2O + L-2-Lysophosphatidylethanolamine => H+ + Glycerophosphoethanolamine + octadecenoate | cytosol | 3.1.1.5 | - | -
rxn08810: Lysophospholipase L1 (2-acylglycerophosphoglycerol, n-C12:0) (periplasm) | H2O + 1-Acyl-sn-glycero-3-phosphoglycerol dodecanoyl => H+ + ddca + Glycerophosphoglycerol | cytosol | 3.1.1.5 | - | -
rxn08811: Lysophospholipase L1 (2-acylglycerophosphoglycerol, n-C14:0) (periplasm) | H2O + 1-Acyl-sn-glycero-3-phosphoglycerol tetradecanoyl => H+ + Glycerophosphoglycerol + Myristic acid | cytosol | 3.1.1.5 | - | -
rxn08812: Lysophospholipase L1 (2-acylglycerophosphoglycerol, n-C14:1) (periplasm) | H2O + 1-Acyl-sn-glycero-3-phosphoglycerol tetradec-7-enoyl => H+ + Glycerophosphoglycerol + tetradecenoate | cytosol | 3.1.1.5 | - | -
rxn08813: Lysophospholipase L1 (2-acylglycerophosphoglycerol, n-C16:0) (periplasm) | H2O + 1-Acyl-sn-glycero-3-phosphoglycerol hexadecanoyl => H+ + Palmitate + Glycerophosphoglycerol | cytosol | 3.1.1.5 | - | -
rxn08814: Lysophospholipase L1 (2-acylglycerophosphoglycerol, n-C16:1) (periplasm) | H2O + 1-Acyl-sn-glycero-3-phosphoglycerol hexadec-9-enoyl => H+ + Glycerophosphoglycerol + hexadecenoate | cytosol | 3.1.1.5 | - | -
rxn08815: Lysophospholipase L1 (2-acylglycerophosphoglycerol, n-C18:0) (periplasm) | H2O + 1-Acyl-sn-glycero-3-phosphoglycerol octadecanoyl => H+ + ocdca + Glycerophosphoglycerol | cytosol | 3.1.1.5 | - | -
rxn08816: Lysophospholipase L1 (2-acylglycerophosphoglycerol, n-C18:1) (periplasm) | H2O + 1-Acyl-sn-glycero-3-phosphoglycerol octadec-11-enoyl => H+ + Glycerophosphoglycerol + octadecenoate | cytosol | 3.1.1.5 | - | -
rxn08817: Lysophospholipase L2 (2-acylglycerophosphotidate, n-C12:0) | H2O + 2-dodecanoyl-sn-glycerol 3-phosphate => H+ + Glycerol-3-phosphate + ddca | cytosol | 3.1.1.5 | - | -
rxn08818: Lysophospholipase L2 (2-acylglycerophosphotidate, n-C14:0) | H2O + 2-tetradecanoyl-sn-glycerol 3-phosphate => H+ + Glycerol-3-phosphate + Myristic acid | cytosol | 3.1.1.5 | - | -
rxn08819: Lysophospholipase L2 (2-acylglycerophosphotidate, n-C14:1) | H2O + 2-tetradec-7-enoyl-sn-glycerol 3-phosphate => H+ + Glycerol-3-phosphate + tetradecenoate | cytosol | 3.1.1.5 | - | -
rxn08820: Lysophospholipase L2 (2-acylglycerophosphotidate, n-C16:0) | H2O + 2-hexadecanoyl-sn-glycerol 3-phosphate => H+ + Glycerol-3-phosphate + Palmitate | cytosol | 3.1.1.5 | - | -
rxn08821: Lysophospholipase L2 (2-acylglycerophosphotidate, n-C16:1) | H2O + 2-hexadec-9-enoyl-sn-glycerol 3-phosphate => H+ + Glycerol-3-phosphate + hexadecenoate | cytosol | 3.1.1.5 | - | -
rxn08822: Lysophospholipase L2 (2-acylglycerophosphotidate, n-C18:0) | H2O + 2-octadecanoyl-sn-glycerol 3-phosphate => H+ + Glycerol-3-phosphate + ocdca | cytosol | 3.1.1.5 | - | -
rxn08823: Lysophospholipase L2 (2-acylglycerophosphotidate, n-C18:1) | H2O + 2-octadec-11-enoyl-sn-glycerol 3-phosphate => H+ + Glycerol-3-phosphate + octadecenoate | cytosol | 3.1.1.5 | - | -
rxn08838: Lysophospholipase L2 (2-acylglycerophosphoethanolamine, n-C12:0) | H2O + 2-Acyl-sn-glycero-3-phosphoethanolamine dodecanoyl => H+ + Glycerophosphoethanolamine + ddca | cytosol | 3.1.1.5 | - | -
rxn08839: Lysophospholipase L2 (2-acylglycerophosphoethanolamine, n-C14:0) | H2O + 2-Acyl-sn-glycero-3-phosphoethanolamine tetradecanoyl => H+ + Glycerophosphoethanolamine + Myristic acid | cytosol | 3.1.1.5 | - | -
rxn08840: Lysophospholipase L2 (2-acylglycerophosphoethanolamine, n-C14:1) | H2O + 2-Acyl-sn-glycero-3-phosphoethanolamine tetradec-7-enoyl => H+ + Glycerophosphoethanolamine + tetradecenoate | cytosol | 3.1.1.5 | - | -
rxn08841: Lysophospholipase L2 (2-acylglycerophosphoethanolamine, n-C16:0) | H2O + 2-Acyl-sn-glycero-3-phosphoethanolamine (n-C16:0) => H+ + Palmitate + Glycerophosphoethanolamine | cytosol | 3.1.1.5 | - | -
rxn08842: Lysophospholipase L2 (2-acylglycerophosphoethanolamine, n-C16:1) | H2O + 2-Acyl-sn-glycero-3-phosphoethanolamine hexadec-9-enoyl => H+ + Glycerophosphoethanolamine + hexadecenoate | cytosol | 3.1.1.5 | - | -
rxn08843: Lysophospholipase L2 (2-acylglycerophosphoethanolamine, n-C18:0) | H2O + 2-Acyl-sn-glycero-3-phosphoethanolamine (n-C18:0) => H+ + Glycerophosphoethanolamine + ocdca | cytosol | 3.1.1.5 | - | -
rxn08844: Lysophospholipase L2 (2-acylglycerophosphoethanolamine, n-C18:1) | H2O + 2-Acyl-sn-glycero-3-phosphoethanolamine octadec-11-enoyl => H+ + Glycerophosphoethanolamine + octadecenoate | cytosol | 3.1.1.5 | - | -
rxn08845: Lysophospholipase L2 (2-acylglycerophosphoglycerol, n-C12:0) | H2O + 2-Acyl-sn-glycero-3-phosphoglycerol dodecanoyl => H+ + ddca + Glycerophosphoglycerol | cytosol | 3.1.1.5 | - | -
rxn08846: Lysophospholipase L2 (2-acylglycerophosphoglycerol, n-C14:0) | H2O + 2-Acyl-sn-glycero-3-phosphoglycerol tetradecanoyl => H+ + Glycerophosphoglycerol + Myristic acid | cytosol | 3.1.1.5 | - | -
rxn08847: Lysophospholipase L2 (2-acylglycerophosphoglycerol, n-C14:1) | H2O + 2-Acyl-sn-glycero-3-phosphoglycerol tetradec-7-enoyl => H+ + Glycerophosphoglycerol + tetradecenoate | cytosol | 3.1.1.5 | - | -
rxn08848: Lysophospholipase L2 (2-acylglycerophosphoglycerol, n-C16:0) | H2O + 2-Acyl-sn-glycero-3-phosphoglycerol hexadecanoyl => H+ + Palmitate + Glycerophosphoglycerol | cytosol | 3.1.1.5 | - | -
rxn08849: Lysophospholipase L2 (2-acylglycerophosphoglycerol, n-C16:1) | H2O + 2-Acyl-sn-glycero-3-phosphoglycerol hexadec-9-enoyl => H+ + Glycerophosphoglycerol + hexadecenoate | cytosol | 3.1.1.5 | - | -
rxn08850: Lysophospholipase L2 (2-acylglycerophosphoglycerol, n-C18:0) | H2O + 2-Acyl-sn-glycero-3-phosphoglycerol octadecanoyl => H+ + ocdca + Glycerophosphoglycerol | cytosol | 3.1.1.5 | - | -
rxn08851: Lysophospholipase L2 (2-acylglycerophosphoglycerol, n-C18:1) | H2O + 2-Acyl-sn-glycero-3-phosphoglycerol octadec-11-enoyl => H+ + Glycerophosphoglycerol + octadecenoate | cytosol | 3.1.1.5 | - | -
rxn08926: murein L,D-carboxypeptidase (murein5px4p) (periplasm) | H2O + two disacharide linked murein units, pentapeptide crosslinked tetrapeptide (A2pm->D-ala) (middle of chain) <=> Ala-Ala + two disacharide linked murein units, tripeptide crosslinked tetrapeptide (A2pm->D-ala) (middle of chain) | cytosol | 3.4.17.13 | - | -
rxn08928: murein L,D-carboxypeptidase (murein5p5p) (periplasm) | H2O + two linked disacharide pentapeptide murein units (uncrosslinked, middle of chain) <=> Ala-Ala + two linked disacharide pentapeptide and tripeptide murein units (uncrosslinked, middle of chain) | cytosol | 3.4.17.13 | - | -
rxn09016: Nucleoside triphosphate tripolyhydrolase | H2O + GTP => H+ + Guanosine + Triphosphate | cytosol | 3.1.5.1 | - | -
rxn09176: polyphosphate kinase | ATP + Phosphate + H+ <=> ADP + PPi | cytosol | 2.7.4.1 | - | -
rxn09395: L-sorbitol dehydrogenase (L-sorbose-producing) | NADH + H+ + L-Sorbose => NAD + D-Gulitol | cytosol | 1.1.1.14 | - | -
rxn09399: 1,4-alpha-glucan branching enzyme | Amylose <=> Glycogen | cytosol | 2.4.1.18 | - | -
rxn05740: cpd00155 phosphorylase | Phosphate + H+ + Glycogen <=> Glucose-1-phosphate + glycogen(n-1) | cytosol | 2.4.1.1 | - | -
rxn10363: glycogen phosphorylase | Phosphate + H+ + branching glycogen <=> Glucose-1-phosphate + glycogen(n-1)branch | cytosol | 2.4.1.1 | - | -
rxn08615: glycogen synthase (ADPGlc) | ADPglucose + glycogen(n-1) <=> ADP + Glycogen | cytosol | 2.4.1.21 | - | -
rxn08605: 1,4-alpha-glucan branching enzyme (glycogen -> bglycogen) | Glycogen <=> branching glycogen | cytosol | 2.4.1.18 | - | -
rxn09412: glutamate-5-semialdehyde dehydrogenase | NADH + L-Glutamyl 5-phosphate <=> NAD + Phosphate + L-Glutamate5-semialdehyde | cytosol | 1.2.1.41 | - | -
rxn09454: fatty-acyl-ACP hydrolase | H2O + Octadecynoyl-ACP => H+ + ACP + octadecynoate | cytosol | 3.1.2.14 | - | -
rxn09531: biotin synthase | S + Dethiobiotin => 2 H+ + BIOT | cytosol | 2.8.1.6 | - | -
rxn09633: 4-amino-5-hydroxymethyl-2-methylpyrimidine synthetase | AIR => Phosphate + Glycolaldehyde + Toxopyrimidine | cytosol | - | - | -
rxn09889: dihydroxy-acid dehydratase (2,3-dihydroxy-3-methylpentanoate) | 2,3-Dihydroxy-3-methylvalerate => H2O + (R)-2-Oxo-3-methylpentanoate | cytosol | 4.2.1.9 | - | -
rxn09952: alpha-amylase | Starch <=> Dextrin | cytosol | 3.2.1.1 | - | -
rxn09988: alpha-N-arabinofuranosidase | 2 H2O + Arabinan <=> 3 L-Arabinose | cytosol | 3.2.1.55 | - | -
rxn09992: Salicin 6-phosphate glucohydrolase | H2O + Salicin-6P => D-glucose-6-phosphate + Saligenin | cytosol | 3.2.1.86 | - | -
rxn09995: xylan 1,4-beta-xylosidase | H2O + 1,4-beta-D-Xylan <=> Xylose | cytosol | 3.2.1.37 | - | -
rxn10054: dCMP deaminase (CMP) | H2O + CMP + H+ => NH3 + UMP | cytosol | 3.5.4.12 | - | -
rxn10056: NAD kinase (GTP) | NAD + GTP => NADP + GDP | cytosol | 2.7.1.23 | - | -
rxn10058: NAD kinase (dGTP) | NAD + dGTP => NADP + dGDP | cytosol | 2.7.1.23 | - | -
rxn10060: NAD kinase (dTTP) | NAD + TTP => NADP + dTDP | cytosol | 2.7.1.23 | - | -
rxn10091: cob(I)alamin adenosyltransferase | H2O + ATP + Cbl <=> Phosphate + PPi + Calomide | cytosol | 2.5.1.17 | - | -
rxn10192: CDP-glycerol:poly(glycerophosphate) glycerophosphotransferase | 45 CDPglycerol + N-Acetyl-beta-D-mannosaminyl-1,4-N-acetyl-D- glucosaminyldiphosphoundecaprenol => 45 CMP + Prenol-45n teichoic acid | cytosol | 2.7.8.12 | - | -
rxn10253: isoheptadecanoyl-Diacylglycerol kinase | ATP + 1,2-Diisoheptadecanoyl-sn-glycerol => ADP + 1,2-diisoheptadecanoyl-sn-glycerol 3-phosphate | cytosol | 2.7.1.107 | - | -
rxn10254: anteisoheptadecanoyl-Diacylglycerol kinase | ATP + 1,2-Dianteisoheptadecanoyl-sn-glycerol => ADP + 1,2-dianteisoheptadecanoyl-sn-glycerol 3-phosphate | cytosol | 2.7.1.107 | - | -
rxn10255: isotetradecanoyl-Diacylglycerol kinase | ATP + 1,2-Diisotetradecanoyl-sn-glycerol => ADP + 1,2-diisotetradecanoyl-sn-glycerol 3-phosphate | cytosol | 2.7.1.107 | - | -
rxn10256: isopentadecanoyl-Diacylglycerol kinase | ATP + 1,2-Diisopentadecanoyl-sn-glycerol => ADP + 1,2-diisopentadecanoyl-sn-glycerol 3-phosphate | cytosol | 2.7.1.107 | - | -
rxn10257: anteisopentadecanoyl-Diacylglycerol kinase | ATP + 1,2-Dianteisopentadecanoyl-sn-glycerol => ADP + 1,2-dianteisopentadecanoyl-sn-glycerol 3-phosphate | cytosol | 2.7.1.107 | - | -
rxn10258: isohexadecanoyl-Diacylglycerol kinase | ATP + 1,2-Diisohexadecanoyl-sn-glycerol => ADP + 1,2-diisohexadecanoyl-sn-glycerol 3-phosphate | cytosol | 2.7.1.107 | - | -
rxn10289: palmitoyl-lipoteichoic acid synthesis (n=24), linked, unsubstituted | 24 CDPglycerol + Diglucosyl-1,2 dipalmitoylglycerol => 24 CMP + Palmitoyllipoteichoic acid (n=24), linked, unsubstituted | cytosol | 2.7.8.12 | - | -
rxn10290: myristoyl-lipoteichoic acid synthesis (n=24), linked, unsubstituted | 24 CDPglycerol + Diglucosyl-1,2 dimyristoylglycerol => 24 CMP + Myristoyllipoteichoic acid (n=24), linked, unsubstituted | cytosol | 2.7.8.12 | - | -
rxn10291: stearoyl-lipoteichoic acid synthesis (n=24), linked, unsubstituted | 24 CDPglycerol + Diglucosyl-1,2 distearoylglycerol => 24 CMP + Stearoyllipoteichoic acid (n=24), linked, unsubstituted | cytosol | 2.7.8.12 | - | -
rxn10292: isoheptadecanoyl-lipoteichoic acid synthesis (n=24), linked, unsubstituted | 24 CDPglycerol + Diglucosyl-1,2 diisoheptadecanoylglycerol => 24 CMP + Isoheptadecanoyllipoteichoic acid (n=24), linked, unsubstituted | cytosol | 2.7.8.12 | - | -
rxn10293: anteisoheptadecanoyl-lipoteichoic acid synthesis (n=24), linked, unsubstituted | 24 CDPglycerol + Diglucosyl-1,2 dianteisoheptadecanoylglycerol => 24 CMP + Anteisoheptadecanoyllipoteichoic acid (n=24), linked, unsubstituted | cytosol | 2.7.8.12 | - | -
rxn10294: isotetradecanoyl-lipoteichoic acid synthesis (n=24), linked, unsubstituted | 24 CDPglycerol + Diglucosyl-1,2 diisotetradecanoylglycerol => 24 CMP + Isotetradecanoyllipoteichoic acid (n=24), linked, unsubstituted | cytosol | 2.7.8.12 | - | -
rxn10295: isopentadecanoyl-lipoteichoic acid synthesis (n=24), linked, unsubstituted | 24 CDPglycerol + Diglucosyl-1,2 diisopentadecanoylglycerol => 24 CMP + Isopentadecanoyllipoteichoic acid (n=24), linked, unsubstituted | cytosol | 2.7.8.12 | - | -
rxn10296: anteisopentadecanoyl-lipoteichoic acid synthesis (n=24), linked, unsubstituted | 24 CDPglycerol + Diglucosyl-1,2 dianteisopentadecanoylglycerol => 24 CMP + Anteisopentadecanoyllipoteichoic acid (n=24), linked, unsubstituted | cytosol | 2.7.8.12 | - | -
rxn10297: isohexadecanoyl-lipoteichoic acid synthesis (n=24), linked, unsubstituted | 24 CDPglycerol + Diglucosyl-1,2 diisohexadecanoylglycerol => 24 CMP + Isohexadecanoyllipoteichoic acid (n=24), linked, unsubstituted | cytosol | 2.7.8.12 | - | -
rxn11547: S-Adenosyl-L-methionine:tRNA (uracil-5-)-methyltransferase | S-Adenosyl-L-methionine + tRNA uridine => S-Adenosyl-homocysteine + H+ + tRNA containing thymine | cytosol | 2.1.1.35 | - | -
rxn11548: S-Adenosyl-L-methionine:tRNA (guanine-N1-)-methyltransferase | S-Adenosyl-L-methionine + tRNA guanine => S-Adenosyl-homocysteine + H+ + tRNA containing N1-methylguanine | cytosol | 2.1.1.31 | - | -
rxn11550: S-Adenosyl-L-methionine:tRNA (guanine-N7-)-methyltransferase | S-Adenosyl-L-methionine + tRNA guanine => S-Adenosyl-homocysteine + tRNA containing N7-methylguanine | cytosol | 2.1.1.33 | - | -
rxn11599 | H2O + Penicillin G => H+ + Benzylpenicilloic acid | cytosol | 3.5.2.6 | - | -
rxn11951: S-Adenosyl-L-methionine:tRNA (uracil-5-)-methyltransferase | S-Adenosyl-L-methionine + tRNA UpsiC => S-Adenosyl-homocysteine + H+ + tRNA TpsiC | cytosol | 2.1.1.35 | - | -
rxn12218: ferrochelatase | Fe2+ + Protoporphyrin <=> Heme + 2 H+ | cytosol | - | - | -
rxn13420: 3-Hydroxybutyryl-CoA-hydratase | H2O + Crotonyl-CoA <=> 3-Hydroxybutyryl-CoA | cytosol | - | - | -
rxn13421: 3-Hydroxybutyryl-CoA-reductase | NAD + 3-Hydroxybutyryl-CoA <=> NADH + H+ + Acetoacetyl-CoA | cytosol | - | - | -
rxn13705: ferredoxin-NADP reductase | NADP + H+ + ferrodoxin (reduced form 4:2) <=> NADPH + ferrodoxin (oxidized form 4:2) | cytosol | 1.18.1.2 | - | -
rxn13906: Spermidine dehydrogenase | 4-Aminobutanal + 1,3-Propanediamine + FADH2 => H2O + FAD + Spermidine | cytosol | - | - | -
rxn13936: Peptidoglycan subunit synthesis | 2 Undecaprenyl-diphospho-N-acetylmuramoyl--N-acetylglucosamine-L-ala-D-glu-meso-2-6-diaminopimeloyl-D-ala-D-ala => 2 H+ + 2 Bactoprenyl diphosphate + two linked disacharide pentapeptide murein units (uncrosslinked, middle of chain) | cytosol | - | - | -
rxn14093: ATP:N-acetyl-D-hexosamine 1-phosphotransferase | ATP + N-Acetyl-D-hexosamine <=> ADP + N-Acetyl-alpha-D-hexosamine 1-phosphate | cytosol | 2.7.1.162 | - | -